A KEGG organism pathway
Organism: Kosakonia styphnolobii (Prokaryotes > Bacteria > Enterobacteria > Kosakonia)
Derived from the reference map by orthology, which does not show that the pathway is active here.
Only part of this genome's gene assignments is listed here.

Reactions
* Succinate + Quinone => Fumarate + Hydroquinone. Quinone + Succinate <=> Hydroquinone + Fumarate (R02164, EC 1.3.5.1). Catalysed by succinate dehydrogenase flavoprotein subunit: frdA (Q5705_11415); succinate dehydrogenase subunit C: frdC (Q5705_11425); succinate dehydrogenase subunit D: frdD (Q5705_11430).
* Ubiquinone + NADH + H+ => Ubiquinol + NAD+. Ubiquinone + NADH + H+ + 4 H+ <=> Ubiquinol + NAD+ + 4 H+ (R11945, EC 7.1.1.2). Catalysed by NADH-quinone oxidoreductase subunit A: nuoA (Q5705_04620); NADH-quinone oxidoreductase subunit F: nuoF (Q5705_04600); NADH-quinone oxidoreductase subunit H: nuoH (Q5705_04590); NADH-quinone oxidoreductase subunit I: nuoI (Q5705_04585); NADH-quinone oxidoreductase subunit J: nuoJ (Q5705_04580); NADH-quinone oxidoreductase subunit L: nuoL (Q5705_04570); NADH-quinone oxidoreductase subunit M: nuoM (Q5705_04565); NADH-quinone oxidoreductase subunit N: nuoN (Q5705_04560).

Other genes on the map
* cydX (Q5705_07370): cytochrome bd-I ubiquinol oxidase subunit X [K00424; EC 7.1.1.7]
* ppk1 (Q5705_14955): polyphosphate kinase [K00937; EC 2.7.4.1]
* atpE (Q5705_06915): F-type H+-transporting ATPase subunit c [K02110]
* atpA (Q5705_06900): F-type H+/Na+-transporting ATPase subunit alpha [K02111; EC 7.1.2.2, 7.2.2.1]
* atpD (Q5705_06890): F-type H+/Na+-transporting ATPase subunit beta [K02112; EC 7.1.2.2, 7.2.2.1]
* atpH (Q5705_06905): F-type H+-transporting ATPase subunit delta [K02113]
* Q5705_06885: F0F1 ATP synthase subunit epsilon [K02114]
* atpG (Q5705_06895): F-type H+-transporting ATPase subunit gamma [K02115]
* cyoE (Q5705_09725): heme o synthase [K02257; EC 2.5.1.141]
* cyoB (Q5705_09740): cytochrome o ubiquinol oxidase subunit I [K02298; EC 7.1.1.3]

The pathway described above: Oxidative phosphorylation - Kosakonia styphnolobii
KEGG pathway ksy00190
Class: Metabolism > Energy metabolism

Modules complete in this genome
* NADH:quinone oxidoreductase, prokaryotes (M00144)
* F-type ATPase, prokaryotes and chloroplasts (M00157)
